Organism: Spirodela polyrhiza
Source: MapMan bin assignment (MapMan store resource 545)

Genes assigned to this bin (1):
- yp_006280950.1

MapMan bin: Cellular respiration > oxidative phosphorylation > ATP synthase complex > peripheral MF1 subcomplex > subunit alpha
Identifier: 2.4.6.2.1
Parent bin: Cellular respiration > oxidative phosphorylation > ATP synthase complex > peripheral MF1 subcomplex
